Pathway: Flagellar assembly - Sulfitobacter mediterraneus
KEGG pathway smed02040
Organism: Sulfitobacter mediterraneus (Prokaryotes > Bacteria > Alphaproteobacteria > Sulfitobacter)
Genes are placed on KEGG's reference pathway by orthology. The organism may not use every step.
Class: Cellular Processes > Cell motility

[Genes]
  JNX03_20005: flagellar hook-basal body complex protein FliE [K02408]
  fliF (JNX03_20055): flagellar M-ring protein FliF [K02409]
  JNX03_02005: flagellar motor switch protein FliG [K02410]
  JNX03_20075: flagellar motor switch protein FliG [K02410]
  JNX03_20060: flagellar motor switch protein FliH [K02411]
  JNX03_19990: FliI/YscN family ATPase [K02412; EC 7.4.2.8]
  JNX03_20050: flagellar basal body-associated FliL family protein [K02415]
  JNX03_02750: FliM/FliN family flagellar motor switch protein [K02416]
  JNX03_20045: flagellar motor switch protein FliM [K02416]
  JNX03_20065: FliM/FliN family flagellar motor switch protein [K02417]
  fliP (JNX03_20070): flagellar type III secretion system pore protein FliP [K02419]
  fliQ (JNX03_20010): flagellar biosynthesis protein FliQ [K02420]
  JNX03_20025: flagellar biosynthetic protein FliR [K02421]
  flhA (JNX03_20020): flagellar biosynthesis protein FlhA [K02400]
  JNX03_20030: flagellar biosynthesis protein FlhB [K02401]
  flgA (JNX03_20400): flagellar basal body P-ring formation protein FlgA [K02386]
  JNX03_19995: flagellar basal body rod protein [K02387]
  flgC (JNX03_20000): flagellar basal body rod protein FlgC [K02388]
  flgD (JNX03_14165): flagellar hook assembly protein FlgD [K02389]
  JNX03_20385: flagellar hook assembly protein FlgD [K02389]
  JNX03_20420: flagellar hook-basal body complex protein [K02390]
  flgG (JNX03_20405): flagellar basal-body rod protein FlgG [K02392]
  flgH (JNX03_20395): flagellar basal body L-ring protein FlgH [K02393]
  JNX03_19970: flagellar basal body P-ring protein FlgI [K02394]
  JNX03_14175: rod-binding protein [K02395]
  JNX03_19975: rod-binding protein [K02395]
  flgK (JNX03_20425): flagellar hook-associated protein FlgK [K02396]
  JNX03_20430: flagellar hook protein [K02397]
  JNX03_02045: flagellar protein [K02406]
  JNX03_19985: flagellar protein [K02406]
  motA (JNX03_20125): flagellar motor stator protein MotA [K02556]
  JNX03_20115: OmpA family protein [K02557]
  rpoD (JNX03_01275): RNA polymerase sigma factor RpoD [K03086]
